Predicted complex IL16-RNF169-SLC12A3-ZNF148
Organism: Homo sapiens
Complex Portal accession: CPX-19972

Components:
- SLC12A3 (Solute carrier family 12 member 3, UniProt P55017)
- IL16 (Pro-interleukin-16, UniProt Q14005)
- RNF169 (E3 ubiquitin-protein ligase RNF169, UniProt Q8NCN4)
- ZNF148 (Zinc finger protein 148, UniProt Q9UQR1)

hu.MAP: huMAP3_02755.1
Evidence: machine learning method evidence used in automatic assertion (ECO:0008004)